Sulfur relay system - Spiroplasma syrphidicola
KEGG pathway ssyr04122
Organism: Spiroplasma syrphidicola (Prokaryotes > Bacteria > Mycoplasmatota > Spiroplasma)
Genes are placed on KEGG's reference pathway by orthology. The organism may not use every step.
Only part of this genome's gene assignments is listed here.
Class: Genetic Information Processing > Folding, sorting and degradation

Genes:
- mnmA (SSYRP_v1c04060): tRNA-uridine 2-sulfurtransferase [K00566; EC 2.8.1.13]
- thiI (SSYRP_v1c07980): tRNA uracil 4-sulfurtransferase [K03151; EC 2.8.1.4]
